Pathway: Base excision repair - Neomonachus schauinslandi (Hawaiian monk seal)
KEGG pathway nsu03410
Organism: Neomonachus schauinslandi (Hawaiian monk seal) (Eukaryotes > Animals > Mammals > Carnivora)
Projected from a reference pathway through KEGG orthologs, so not all of it need apply to this organism.
Class: Genetic Information Processing > Replication and repair

Base excision repair (BER) is the predominant DNA damage repair pathway for the processing of small base lesions, derived from oxidation and alkylation damages. BER is normally defined as DNA repair initiated by lesion-specific DNA glycosylases and completed by either of the two sub-pathways: short-patch BER where only one nucleotide is replaced and long-patch BER where 2-13 nucleotides are replaced. Each sub-pathway of BER relies on the formation of protein complexes that assemble at the site of the DNA lesion and facilitate repair in a coordinated fashion. This process of complex formation appears to provide an increase in specificity and efficiency to the BER pathway, thereby facilitating the maintenance of genome integrity by preventing the accumulation of highly toxic repair intermediates.

Genes:
- POLE (110582308): DNA polymerase epsilon subunit 1 [K02324; EC 2.7.7.7]
- POLE2 (110590591): DNA polymerase epsilon subunit 2 [K02325; EC 2.7.7.7]
- POLE3 (110581458): DNA polymerase epsilon subunit 3 [K02326; EC 2.7.7.7]
- POLD1 (110572715): DNA polymerase delta subunit 1 [K02327; EC 2.7.7.7]
- POLD2 (110592610): DNA polymerase delta subunit 2 [K02328]
- POLB (110573112): DNA polymerase beta isoform X1 [K02330; EC 2.7.7.7, 4.2.99.-]
- POLG (110572195): DNA polymerase subunit gamma-1 [K02332; EC 2.7.7.7]
- POLG2 (110570401): DNA polymerase subunit gamma-2, mitochondrial [K02333]
- POLD3 (110593397): DNA polymerase delta subunit 3 [K03504]
- POLD4 (110576032): DNA polymerase delta subunit 4 [K03505]
- POLE4 (110588780): DNA polymerase epsilon subunit 4 [K03506; EC 2.7.7.7]
- POLL (110589634): DNA polymerase lambda [K03512; EC 2.7.7.7, 4.2.99.-]
- MUTYH (110575001): A/G-specific adenine glycosylase [K03575; EC 3.2.2.31]
- 110590481: uracil-DNA glycosylase [K03648; EC 3.2.2.27]
- UNG (110592558): uracil-DNA glycosylase [K03648; EC 3.2.2.27]
- MPG (110587782): DNA-3-methyladenine glycosylase [K03652; EC 3.2.2.21]
- OGG1 (110584750): N-glycosylase/DNA lyase [K03660; EC 3.2.2.-, 4.2.99.18]
- FEN1 (110576321): flap endonuclease 1 [K04799; EC 3.1.-.-]
- PCNA (110579428): proliferating cell nuclear antigen [K04802]
- PARG (110589191): poly(ADP-ribose) glycohydrolase [K07759; EC 3.2.1.143]
- PNKP (110577692): bifunctional polynucleotide phosphatase/kinase [K08073; EC 3.1.3.32, 2.7.1.78]
- NEIL1 (110583903): endonuclease VIII-like 1 [K10567; EC 3.2.2.-, 4.2.99.18]
- NEIL3 (110584219): endonuclease VIII-like 3 [K10569; EC 3.2.2.-, 4.2.99.18]
- LIG1 (110572823): DNA ligase 1 [K10747; EC 6.5.1.1, 6.5.1.6, 6.5.1.7]
- RFC1 (110590885): replication factor C subunit 1 [K10754]
- RFC4 (110582532): replication factor C subunit 4 [K10755]
- RFC2 (110589821): replication factor C subunit 2 isoform X1 [K10755]
- RFC3 (110570297): replication factor C subunit 3 [K10756]
- 110580445: LOW QUALITY PROTEIN: replication factor C subunit 3-like [K10756]
- RFC5 (110588198): replication factor C subunit 5 isoform X1 [K10756]
- APEX1 (110585482): AP endonuclease 1 [K10771; EC 3.1.11.2]
- LIG3 (110592786): DNA ligase 3 [K10776; EC 6.5.1.1]
- PARP4 (110570197): protein mono-ADP-ribosyltransferase 3/4 [K10798; EC 2.4.2.-]
- PARP3 (110585061): protein mono-ADP-ribosyltransferase 3/4 [K10798; EC 2.4.2.-]
- SMUG1 (110577460): single-strand selective monofunctional uracil DNA glycosylase [K10800; EC 3.2.2.-]
- MBD4 (110584832): methyl-CpG-binding domain protein 4 isoform X2 [K10801; EC 3.2.2.-]
- HMGB1 (110570342): high mobility group protein B1 [K10802]
- 110585646: high mobility group protein B1-like [K10802]
- 110587384: high mobility group protein B1-like [K10802]
- XRCC1 (110572738): DNA-repair protein XRCC1 [K10803]
- TDP1 (110571507): tyrosyl-DNA phosphodiesterase 1 [K10862; EC 3.1.4.-]
- APTX (110581448): aprataxin [K10863; EC 3.6.1.70, 3.6.1.71, 3.6.1.72]
- ADPRS (110574893): poly(ADP-ribose) glycohydrolase ARH3 [K11687; EC 3.2.1.143]
- TDG (110578061): thymine-DNA glycosylase [K20813; EC 3.2.2.29]
- PARP1 (110571398): poly [ADP-ribose] polymerase 1 isoform X1 [K24070; EC 2.4.2.30]
- PARP2 (110585237): poly [ADP-ribose] polymerase 2 isoform X1 [K28005; EC 2.4.2.30]
